# Glycolysis / Gluconeogenesis - Georgenia wutianyii
KEGG pathway gez00010
Organism: Georgenia wutianyii (Prokaryotes > Bacteria > Actinomycetota > Georgenia)
Projected from a reference pathway through KEGG orthologs, so not all of it need apply to this organism.
Only part of this genome's gene assignments is listed here.
Class: Metabolism > Carbohydrate metabolism

[Glycolysis (Embden-Meyerhof pathway), glucose => pyruvate (module M00001, complete in this genome)]
1. alpha-D-Glucose => alpha-D-Glucose 6-phosphate. ATP + alpha-D-Glucose <=> ADP + alpha-D-Glucose 6-phosphate (R01786, EC 2.7.1.2). Catalysed by glucokinase: FE251_03465, FE251_08850. Alternatively: Polyphosphate + alpha-D-Glucose <=> Polyphosphate + alpha-D-Glucose 6-phosphate (R02189, EC 2.7.1.63). Catalysed by polyphosphate glucokinase: FE251_06035, FE251_13035.
2. alpha-D-Glucose 6-phosphate <=> D-Fructose 6-phosphate (R13199, EC 5.3.1.9). Catalysed by glucose-6-phosphate isomerase: FE251_07565, FE251_07945.
3. D-Fructose 6-phosphate => D-Fructose 1,6-bisphosphate. ATP + D-Fructose 6-phosphate <=> ADP + D-Fructose 1,6-bisphosphate (R00756, EC 2.7.1.11). Catalysed by ATP-dependent phosphofructokinase / diphosphate-dependent phosphofructokinase: FE251_08055.
4. D-Fructose 1,6-bisphosphate <=> Glycerone phosphate + D-Glyceraldehyde 3-phosphate (R01068, EC 4.1.2.13). Catalysed by fructose-bisphosphate aldolase, class II: fbaA (FE251_14400).
5. Glycerone phosphate <=> D-Glyceraldehyde 3-phosphate. D-Glyceraldehyde 3-phosphate <=> Glycerone phosphate (R01015, EC 5.3.1.1). Catalysed by triosephosphate isomerase (TIM): FE251_07975.
6. D-Glyceraldehyde 3-phosphate <=> 3-Phospho-D-glyceroyl phosphate. D-Glyceraldehyde 3-phosphate + Orthophosphate + NAD+ <=> 3-Phospho-D-glyceroyl phosphate + NADH + H+ (R01061, EC 1.2.1.12). Catalysed by glyceraldehyde 3-phosphate dehydrogenase (phosphorylating): gap (FE251_07985).
7. 3-Phospho-D-glyceroyl phosphate <=> 3-Phospho-D-glycerate. ATP + 3-Phospho-D-glycerate <=> ADP + 3-Phospho-D-glyceroyl phosphate (R01512, EC 2.7.2.3). Catalysed by phosphoglycerate kinase: FE251_07980.
8. 3-Phospho-D-glycerate <=> 2-Phospho-D-glycerate. 2-Phospho-D-glycerate <=> 3-Phospho-D-glycerate (R01518, EC 5.4.2.11). Catalysed by 2,3-bisphosphoglycerate-dependent phosphoglycerate mutase: FE251_01105, FE251_15075.
9. 2-Phospho-D-glycerate <=> Phosphoenolpyruvate. 2-Phospho-D-glycerate <=> Phosphoenolpyruvate + H2O (R00658, EC 4.2.1.11). Catalysed by enolase 1/2/3: FE251_02255.
10. Phosphoenolpyruvate => Pyruvate. ATP + Pyruvate <=> ADP + Phosphoenolpyruvate (R00200, EC 2.7.1.40). Catalysed by pyruvate kinase: pyk (FE251_08115).

[Pyruvate oxidation, pyruvate => acetyl-CoA (module M00307, complete in this genome)]
1. Pyruvate + Thiamin diphosphate => 2-(alpha-Hydroxyethyl)thiamine diphosphate. Pyruvate + Thiamin diphosphate <=> 2-(alpha-Hydroxyethyl)thiamine diphosphate + CO2 (R00014, EC 1.2.4.1). Catalysed by pyruvate dehydrogenase E1 component: aceE (FE251_05945).
2. 2-(alpha-Hydroxyethyl)thiamine diphosphate + Enzyme N6-(lipoyl)lysine <=> [Dihydrolipoyllysine-residue acetyltransferase] S-acetyldihydrolipoyllysine + Thiamin diphosphate (R03270, EC 1.2.4.1). Catalysed by pyruvate dehydrogenase E1 component: aceE.
3. [Dihydrolipoyllysine-residue acetyltransferase] S-acetyldihydrolipoyllysine <=> Acetyl-CoA + Enzyme N6-(dihydrolipoyl)lysine. Acetyl-CoA + Enzyme N6-(dihydrolipoyl)lysine <=> CoA + [Dihydrolipoyllysine-residue acetyltransferase] S-acetyldihydrolipoyllysine (R02569, EC 2.3.1.12). Catalysed by pyruvate dehydrogenase E2 component (dihydrolipoyllysine-residue acetyltransferase): sucB (FE251_08990).
Alternative to steps 1-3: Pyruvate => Acetyl-CoA. Pyruvate + CoA + NAD+ <=> Acetyl-CoA + CO2 + NADH + H+ (R00209, EC 1.2.1.104). Catalysed by pyruvate dehydrogenase E1 component: aceE; dihydrolipoyl dehydrogenase: lpdA (FE251_08985); pyruvate dehydrogenase E2 component (dihydrolipoyllysine-residue acetyltransferase): sucB.
4. Enzyme N6-(dihydrolipoyl)lysine <=> Enzyme N6-(lipoyl)lysine. Enzyme N6-(dihydrolipoyl)lysine + NAD+ <=> Enzyme N6-(lipoyl)lysine + NADH + H+ (R07618, EC 1.8.1.4). Catalysed by dihydrolipoyl dehydrogenase: lpdA.

[Further reactions]
beta-D-Glucose => beta-D-Glucose 6-phosphate. ATP + beta-D-Glucose <=> ADP + beta-D-Glucose 6-phosphate (R01600, EC 2.7.1.2). Catalysed by glucokinase: FE251_03465, FE251_08850.
beta-D-Glucose => beta-D-Glucose 6-phosphate. Polyphosphate + beta-D-Glucose <=> Polyphosphate + beta-D-Glucose 6-phosphate (R02187, EC 2.7.1.63). Catalysed by polyphosphate glucokinase: FE251_06035, FE251_13035.
alpha-D-Glucose 6-phosphate <=> beta-D-Glucose 6-phosphate (R02739, EC 5.1.3.15, 5.3.1.9). Catalysed by glucose-6-phosphate 1-epimerase: FE251_15125; glucose-6-phosphate isomerase: FE251_07565, FE251_07945.
alpha-D-Glucose 6-phosphate <=> beta-D-Fructose 6-phosphate (R02740, EC 5.3.1.9). Catalysed by glucose-6-phosphate isomerase: FE251_07565, FE251_07945.
D-Fructose 6-phosphate <=> D-Fructose 1,6-bisphosphate. Diphosphate + D-Fructose 6-phosphate <=> Orthophosphate + D-Fructose 1,6-bisphosphate (R00764, EC 2.7.1.90). Catalysed by diphosphate-dependent phosphofructokinase: FE251_08835; ATP-dependent phosphofructokinase / diphosphate-dependent phosphofructokinase: FE251_08055.
Pyruvate <=> Phosphoenolpyruvate. ATP + Pyruvate + Orthophosphate <=> AMP + Phosphoenolpyruvate + Diphosphate (R00206, EC 2.7.9.1). Catalysed by pyruvate, orthophosphate dikinase: FE251_14010.
Acetate => Acetyl-CoA. ATP + Acetate + CoA <=> AMP + Diphosphate + Acetyl-CoA (R00235, EC 6.2.1.1). Catalysed by acetyl-CoA synthetase: acs (FE251_00965).
Acetaldehyde <=> Acetate. Acetaldehyde + NAD+ + H2O <=> Acetate + NADH + H+ (R00710, EC 1.2.1.3). Catalysed by aldehyde dehydrogenase (NAD+): FE251_10885.
Acetaldehyde <=> Acetate. Acetaldehyde + NADP+ + H2O <=> Acetate + NADPH + H+ (R00711, EC 1.2.1.-). Catalysed by aldehyde dehydrogenase: FE251_07525.
(S)-Lactate <=> Pyruvate. (S)-Lactate + NAD+ <=> Pyruvate + NADH + H+ (R00703, EC 1.1.1.27). Catalysed by L-lactate dehydrogenase: FE251_05230.
Ethanol <=> Acetaldehyde. Ethanol + NAD+ <=> Acetaldehyde + NADH + H+ (R00754, EC 1.1.1.1). Catalysed by acetaldehyde dehydrogenase / alcohol dehydrogenase: adhE (FE251_02440); alcohol dehydrogenase, propanol-preferring: FE251_05535, adhP (FE251_05940), FE251_09260, FE251_09485.
D-Glucose 1-phosphate <=> alpha-D-Glucose 6-phosphate (R00959, EC 5.4.2.2). Catalysed by phosphoglucomutase: FE251_00485.
D-Glucose => alpha-D-Glucose 6-phosphate. Protein N(pi)-phospho-L-histidine + D-Glucose <=> Protein histidine + alpha-D-Glucose 6-phosphate (R02738, EC 2.7.1.199). Catalysed by sugar PTS system EIIA component: FE251_03920.
Salicin => Salicin 6-phosphate. Protein N(pi)-phospho-L-histidine + Salicin <=> Protein histidine + Salicin 6-phosphate (R04394, EC 2.7.1.-). Catalysed by sugar PTS system EIIA component: FE251_03920.
Salicin 6-phosphate => beta-D-Glucose 6-phosphate. Salicin 6-phosphate + H2O <=> Salicyl alcohol + beta-D-Glucose 6-phosphate (R05134, EC 3.2.1.86). Catalysed by 6-phospho-beta-glucosidase: FE251_10065.
Arbutin => Arbutin 6-phosphate. Protein N(pi)-phospho-L-histidine + Arbutin <=> Protein histidine + Arbutin 6-phosphate (R05132, EC 2.7.1.-). Catalysed by sugar PTS system EIIA component: FE251_03920.
Arbutin 6-phosphate => beta-D-Glucose 6-phosphate. Arbutin 6-phosphate + H2O <=> Hydroquinone + beta-D-Glucose 6-phosphate (R05133, EC 3.2.1.86). Catalysed by 6-phospho-beta-glucosidase: FE251_10065.

[Modules complete in this genome]
Glycolysis, core module involving three-carbon compounds (M00002)
Glycolysis (Embden-Meyerhof pathway), glucose => pyruvate (M00001)
Pyruvate oxidation, pyruvate => acetyl-CoA (M00307)
